617123.56 (emmamglass/ProbioticsAndWomensHealth): Valine, leucine and isoleucine biosynthesis
Organism: Lachnoanaerobaculum umeaense
16 reactions and 9 genes.
The model file names no subsystems; reactions are grouped by the subsystem or pathway that their identifiers have in BiGG, VMH, KEGG or MetaCyc, so a group may be only a fragment of its pathway.
The model names genes by KEGG entries, such as lua:D4A81_00840. These are probably homologs, not this organism's own genes.

- 2 Pyruvate + H+ => CO2 + (2S)-2-hydroxy-2-methyl-3-oxobutanoate in the cytosol. (S)-2-acetolactate pyruvate-lyase (carboxylating) (EC 2.2.1.6, 4.1.3.18), encoded by lua:D4A81_00840 or lua:D4A81_00445 or lua:D4A81_05770.
- NADPH + H+ + (2S)-2-hydroxy-2-methyl-3-oxobutanoate <=> NADP + (2R)-2,3-dihydroxy-3-methylbutanoate in the cytosol. (R)-2,3-Dihydroxy-3-methylbutanoate:NADP+ oxidoreductase (isomerizing) (EC 1.1.1.86), encoded by lua:D4A81_05765.
- (2R)-2,3-dihydroxy-3-methylbutanoate => H2O + 3-Methyl-2-oxobutanoate in the cytosol. (R)-2,3-Dihydroxy-3-methylbutanoate hydro-lyase (EC 4.2.1.9), encoded by lua:D4A81_00835.
- H2O + Acetyl-CoA + 3-Methyl-2-oxobutanoate => CoA + H+ + 2-Isopropylmalate in the cytosol. 2-Isopropylmalate Synthase (EC 2.3.3.13, 4.1.3.12), encoded by lua:D4A81_01420.
- 2-Isopropylmalate <=> 2-Isopropylmaleate + H2O in the cytosol. Isopropylmalate Isomerase (EC 4.2.1.33), encoded by lua:D4A81_07960 or lua:D4A81_07955.
- 3-Isopropylmalate <=> H2O + 2-Isopropylmaleate in the cytosol. Isopropylmalate Isomerase (EC 4.2.1.33), encoded by lua:D4A81_07960 or lua:D4A81_07955.
- (2S)-2-hydroxy-2-methyl-3-oxobutanoate <=> 2-Oxo-3-hydroxyisovalerate in the cytosol. (S)-2-Acetolactate methylmutase (EC 1.1.1.86, 5.4.99.3), encoded by lua:D4A81_05765.
- NADP + 2,3-Dihydroxy-isovalerate <=> NADPH + H+ + 2-Oxo-3-hydroxyisovalerate in the cytosol. (R)-2,3-Dihydroxy-3-methylbutanoate:NADP+ oxidoreductase (EC 1.1.1.86), encoded by lua:D4A81_05765.
- D-Citramalate <=> H2O + Citraconate in the cytosol. (R)-2-Methylmalate Hydro-Lyase (EC 4.2.1.35), encoded by lua:D4A81_07960 or lua:D4A81_07955.
- Citraconate + H2O <=> D-erythro-3-Methylmalate in the cytosol. 2-methylmaleate hydratase, encoded by lua:D4A81_07960 or lua:D4A81_07955.
- NAD + D-erythro-3-Methylmalate => NADH + CO2 + 2-Oxobutyrate in the cytosol. (2R,3S)-3-methylmalate:NAD+ oxidoreductase (EC 1.1.1.85), encoded by lua:D4A81_00830.
- Pyruvate + H+ + 2-Oxobutyrate <=> CO2 + 2-Aceto-2-hydroxybutanoate in the cytosol. Acetolactate Synthase (EC 2.2.1.6), encoded by lua:D4A81_00840 or lua:D4A81_00445 or lua:D4A81_05770.
- 2-Aceto-2-hydroxybutanoate <=> (R)-3-Hydroxy-3-methyl-2-oxopentanoate in the cytosol. (S)-2-Aceto-2-hydroxybutanoate:NADP+ oxidoreductase (isomerizing) (EC 1.1.1.86, 5.4.99.3), encoded by lua:D4A81_05765.
- NADP + 2,3-Dihydroxy-3-methylvalerate <=> NADPH + H+ + (R)-3-Hydroxy-3-methyl-2-oxopentanoate in the cytosol. (R)-2,3-Dihydroxy-3-methylpentanoate:NADP+ oxidoreductase (EC 1.1.1.86), encoded by lua:D4A81_05765.
- 2,3-Dihydroxy-3-methylvalerate => H2O + 3MOP in the cytosol. Dihydroxy-Acid Dehydratase (EC 4.2.1.9), encoded by lua:D4A81_00835.
- NAD + 3-Isopropylmalate <=> 2-isopropyl-3-oxosuccinate + NADH + H+ in the cytosol. (2R,3S)-3-isopropylmalate:NAD+ oxidoreductase (EC 1.1.1.85), encoded by lua:D4A81_00830.